Pathway: Tyrosine metabolism - Geovibrio thiophilus
KEGG pathway gtl00350
Organism: Geovibrio thiophilus (Prokaryotes > Bacteria > Deferribacterota > Geovibrio)
Genes are placed on KEGG's reference pathway by orthology. The organism may not use every step.
Class: Metabolism > Amino acid metabolism

Reactions
- L-Tyrosine <=> 3-(4-Hydroxyphenyl)pyruvate. L-Tyrosine + 2-Oxoglutarate <=> 3-(4-Hydroxyphenyl)pyruvate + L-Glutamate (R00734, EC 2.6.1.1, 2.6.1.9). Catalysed by aspartate aminotransferase: EP073_06940; histidinol-phosphate aminotransferase: EP073_13075.
- 3,4-Dihydroxyphenylacetaldehyde => 3,4-Dihydroxyphenylacetate. 3,4-Dihydroxyphenylacetaldehyde + NAD+ + H2O <=> 3,4-Dihydroxyphenylacetate + NADH + H+ (R03300, EC 1.2.1.39). Catalysed by phenylacetaldehyde dehydrogenase: EP073_04255.
- 4-Hydroxyphenylacetaldehyde <=> 4-Hydroxyphenylacetate. 4-Hydroxyphenylacetaldehyde + NAD+ + H2O <=> 4-Hydroxyphenylacetate + NADH + H+ (R02695, EC 1.2.1.39). Catalysed by phenylacetaldehyde dehydrogenase: EP073_04255.
